Organism: Novosphingobium malaysiense. Proteins placed by automatic annotation (unreviewed entries).

Member: 3-phospho-D-glycerate guanylyltransferase (EC 2.7.7.106). Genes: fbiD (LK12_10825, A0A0B1ZLA6)
  (2R)-3-phosphoglycerate + GTP + H(+) = 3-[(R)-glyceryl]-diphospho-5'-guanosine + diphosphate [RHEA:63440]

Pathway: coenzyme F420 biosynthesis (cofactor biosynthesis) in Novosphingobium malaysiense.
